A KEGG organism pathway
Organism: Sediminicoccus rosea (Prokaryotes > Bacteria > Alphaproteobacteria > Sediminicoccus)
Projected from a reference pathway through KEGG orthologs, so not all of it need apply to this organism.

## Reaction sequence 1
(1) GTP => (8S)-3',8-Cyclo-7,8-dihydroguanosine 5'-triphosphate. GTP + S-Adenosyl-L-methionine + Reduced acceptor <=> (8S)-3',8-Cyclo-7,8-dihydroguanosine 5'-triphosphate + 5'-Deoxyadenosine + L-Methionine + Acceptor (R09394, EC 4.1.99.22). Catalysed by GTP 3',8-cyclase: moaA (LHU95_05120).
(2) (8S)-3',8-Cyclo-7,8-dihydroguanosine 5'-triphosphate => Precursor Z. (8S)-3',8-Cyclo-7,8-dihydroguanosine 5'-triphosphate + H2O <=> Precursor Z + Diphosphate (R11372, EC 4.6.1.17). Catalysed by cyclic pyranopterin monophosphate synthase: moaC (LHU95_10300).
(3) Precursor Z => Molybdopterin. Precursor Z + 2 Thiocarboxy-[sulfur-carrier protein] <=> Molybdopterin + 2 Sulfur-carrier protein (R09395, EC 2.8.1.12). Catalysed by molybdopterin synthase catalytic subunit: LHU95_12845.
(4) Molybdopterin => Adenylated molybdopterin. ATP + Molybdopterin <=> Diphosphate + Adenylated molybdopterin (R09726, EC 2.7.7.75). Catalysed by molybdopterin adenylyltransferase: moaB (LHU95_10275).
(5) Adenylated molybdopterin => Molybdoenzyme molybdenum cofactor. Adenylated molybdopterin + Molybdate <=> Molybdoenzyme molybdenum cofactor + AMP + H2O (R09735, EC 2.10.1.1). Catalysed by molybdopterin molybdotransferase: LHU95_03685, LHU95_10305.

## Reaction sequence 2 (genes listed for only part of it)
(1) GTP => Formamidopyrimidine nucleoside triphosphate. GTP + H2O <=> Formamidopyrimidine nucleoside triphosphate (R00428, EC 3.5.4.16). Catalysed by GTP cyclohydrolase IA: LHU95_09350, folE (LHU95_22345).
(2) Formamidopyrimidine nucleoside triphosphate => 2,5-Diaminopyrimidine nucleoside triphosphate. Formamidopyrimidine nucleoside triphosphate + H2O <=> 2,5-Diaminopyrimidine nucleoside triphosphate + Formate (R05046, EC 3.5.4.16). Catalysed by GTP cyclohydrolase IA: LHU95_09350, folE.
(3) 2,5-Diaminopyrimidine nucleoside triphosphate <=> 2,5-Diamino-6-(5'-triphosphoryl-3',4'-trihydroxy-2'-oxopentyl)-amino-4-oxopyrimidine (R05048, EC 3.5.4.16). Catalysed by GTP cyclohydrolase IA: LHU95_09350, folE.
(4) 2,5-Diamino-6-(5'-triphosphoryl-3',4'-trihydroxy-2'-oxopentyl)-amino-4-oxopyrimidine => 7,8-Dihydroneopterin 3'-triphosphate. 7,8-Dihydroneopterin 3'-triphosphate + H2O <=> 2,5-Diamino-6-(5'-triphosphoryl-3',4'-trihydroxy-2'-oxopentyl)-amino-4-oxopyrimidine (R04639, EC 3.5.4.16). Catalysed by GTP cyclohydrolase IA: LHU95_09350, folE.
(5) 7,8-Dihydroneopterin 3'-triphosphate => Dihydroneopterin phosphate. Reaction R04638. No gene is listed for this step.
(6) Dihydroneopterin phosphate => 7,8-Dihydroneopterin. Reaction R04621. No gene is listed for this step.
Alternative to steps 5-6: 7,8-Dihydroneopterin 3'-triphosphate => 7,8-Dihydroneopterin. 7,8-Dihydroneopterin 3'-triphosphate + 3 H2O <=> 7,8-Dihydroneopterin + 3 Orthophosphate (R04620, EC 3.1.3.1). Catalysed by alkaline phosphatase D: LHU95_22550.
(7) 7,8-Dihydroneopterin => 6-(Hydroxymethyl)-7,8-dihydropterin. 7,8-Dihydroneopterin <=> Glycolaldehyde + 6-(Hydroxymethyl)-7,8-dihydropterin (R03504, EC 4.1.2.25). Catalysed by 7,8-dihydroneopterin aldolase/epimerase/oxygenase: LHU95_12820.
(8) 6-(Hydroxymethyl)-7,8-dihydropterin => 6-Hydroxymethyl-7,8-dihydropterin diphosphate. ATP + 6-(Hydroxymethyl)-7,8-dihydropterin <=> AMP + 6-Hydroxymethyl-7,8-dihydropterin diphosphate (R03503, EC 2.7.6.3). Catalysed by 2-amino-4-hydroxy-6-hydroxymethyldihydropteridine diphosphokinase: folK (LHU95_17975).
(9) From the product of step 7: 6-(Hydroxymethyl)-7,8-dihydropterin => Dihydropteroate. 6-(Hydroxymethyl)-7,8-dihydropterin + 4-Aminobenzoate <=> Dihydropteroate + H2O (R03066, EC 2.5.1.15). Catalysed by dihydropteroate synthase: folP (LHU95_19200).
(10) From the product of step 8: 6-Hydroxymethyl-7,8-dihydropterin diphosphate => Dihydropteroate. 6-Hydroxymethyl-7,8-dihydropterin diphosphate + 4-Aminobenzoate <=> Diphosphate + Dihydropteroate (R03067, EC 2.5.1.15). Catalysed by dihydropteroate synthase: folP.
(11) Dihydropteroate => Dihydrofolate. ATP + Dihydropteroate + L-Glutamate <=> ADP + Orthophosphate + Dihydrofolate (R02237, EC 6.3.2.12, 6.3.2.17). Catalysed by dihydrofolate synthase / folylpolyglutamate synthase: LHU95_23085.
(12) Dihydrofolate <=> Tetrahydrofolate. Reaction R00936 or R00939. No gene is listed for this step.

## Reaction sequence 3 (genes listed for only part of it)
(1) GTP => Formamidopyrimidine nucleoside triphosphate. Reaction R00428 (LHU95_09350, folE), as in step 1 of reaction sequence 2.
(2) Formamidopyrimidine nucleoside triphosphate => 2,5-Diaminopyrimidine nucleoside triphosphate. Reaction R05046 (LHU95_09350, folE), as in step 2 of reaction sequence 2.
(3) 2,5-Diaminopyrimidine nucleoside triphosphate => 2,5-Diamino-6-(5'-triphosphoryl-3',4'-trihydroxy-2'-oxopentyl)-amino-4-oxopyrimidine. Reaction R05048 (LHU95_09350, folE), as in step 3 of reaction sequence 2.
(4) 2,5-Diamino-6-(5'-triphosphoryl-3',4'-trihydroxy-2'-oxopentyl)-amino-4-oxopyrimidine => 7,8-Dihydroneopterin 3'-triphosphate. Reaction R04639 (LHU95_09350, folE), as in step 4 of reaction sequence 2.
(5) 7,8-Dihydroneopterin 3'-triphosphate => 6-Carboxy-5,6,7,8-tetrahydropterin. Reaction R09959. No gene is listed for this step.
(6) 6-Carboxy-5,6,7,8-tetrahydropterin => 7-Carboxy-7-carbaguanine. Reaction R10002. No gene is listed for this step.
(7) 7-Carboxy-7-carbaguanine => 7-Cyano-7-carbaguanine. 2 ATP + Ammonia + 7-Carboxy-7-carbaguanine <=> 2 AMP + 2 Diphosphate + 7-Cyano-7-carbaguanine (R09978, EC 6.3.4.20). Catalysed by 7-cyano-7-deazaguanine synthase: queC (LHU95_07235).
(8) 7-Cyano-7-carbaguanine => 7-Aminomethyl-7-carbaguanine. 7-Aminomethyl-7-carbaguanine + 2 NADP+ <=> 7-Cyano-7-carbaguanine + 2 NADPH + 2 H+ (R07605, EC 1.7.1.13). Catalysed by 7-cyano-7-deazaguanine reductase: queF (LHU95_06575).

## Further reactions
GTP => 2,5-Diamino-6-(5-phospho-D-ribosylamino)pyrimidin-4(3H)-one. GTP + 4 H2O <=> Formate + 2,5-Diamino-6-(5-phospho-D-ribosylamino)pyrimidin-4(3H)-one + 2 Orthophosphate (R00425, EC 3.5.4.25). Catalysed by GTP cyclohydrolase II: ribA (LHU95_20805); 3,4-dihydroxy 2-butanone 4-phosphate synthase / GTP cyclohydrolase II: ribB (LHU95_20955).
7,8-Dihydroneopterin => 7,8-Dihydroxanthopterin. 7,8-Dihydroneopterin + Oxygen <=> 7,8-Dihydroxanthopterin + Formate + Glycolaldehyde (R11037, EC 1.13.11.81). Catalysed by 7,8-dihydroneopterin aldolase/epimerase/oxygenase: LHU95_12820.
7,8-Dihydroneopterin <=> 7,8-Dihydromonapterin (R11073, EC 5.1.99.8). Catalysed by 7,8-dihydroneopterin aldolase/epimerase/oxygenase: LHU95_12820.
4-(beta-D-Ribofuranosyl)aniline 5'-phosphate + 6-Hydroxymethyl-7,8-dihydropterin diphosphate => N-[(7,8-Dihydropterin-6-yl)methyl]-4-(beta-D-ribofuranosyl)aniline 5'-phosphate. 6-Hydroxymethyl-7,8-dihydropterin diphosphate + 4-(beta-D-Ribofuranosyl)aniline 5'-phosphate <=> N-[(7,8-Dihydropterin-6-yl)methyl]-4-(beta-D-ribofuranosyl)aniline 5'-phosphate + Diphosphate (R10339, EC 2.5.1.105). Catalysed by 7,8-dihydropterin-6-yl-methyl-4-(beta-D-ribofuranosyl)aminobenzene 5'-phosphate synthase: LHU95_08445.
Tetrahydrofolate <=> THF-L-glutamate. ATP + Tetrahydrofolate + L-Glutamate <=> ADP + Orthophosphate + THF-L-glutamate (R00942, EC 6.3.2.17). Catalysed by dihydrofolate synthase / folylpolyglutamate synthase: LHU95_23085.
4a-Hydroxytetrahydrobiopterin => Dihydrobiopterin. 4a-Hydroxytetrahydrobiopterin <=> Dihydrobiopterin + H2O (R04734, EC 4.2.1.96). Catalysed by 4a-hydroxytetrahydrobiopterin dehydratase: LHU95_09145.
Molybdoenzyme molybdenum cofactor => Guanylyl molybdenum cofactor. Molybdoenzyme molybdenum cofactor + GTP <=> Guanylyl molybdenum cofactor + Diphosphate (R11581, EC 2.7.7.77). Catalysed by molybdenum cofactor guanylyltransferase: mobA (LHU95_21680).
THF-polyglutamate <=> THF-polyglutamate. ATP + THF-polyglutamate(n) + L-Glutamate <=> ADP + Orthophosphate + THF-polyglutamate(n+1) (R04241, EC 6.3.2.17). Catalysed by dihydrofolate synthase / folylpolyglutamate synthase: LHU95_23085.

## Compounds on the reference map, across all species
GTP; Tetrahydrofolate; 5-Phospho-alpha-D-ribose 1-diphosphate; 4-Hydroxybenzoate; Chorismate; Glycolaldehyde; Dihydrobiopterin; Tetrahydrobiopterin; Dihydrofolate; Folate; 4-Aminobenzoate; Sepiapterin; Dihydropteroate; 5,6,7,8-Tetrahydromethanopterin; 6-(Hydroxymethyl)-7,8-dihydropterin; 2,5-Diamino-6-(5-phospho-D-ribosylamino)pyrimidin-4(3H)-one; Pyrimidodiazepine; 7,8-Dihydrobiopterin; THF-polyglutamate; 6-Pyruvoyltetrahydropterin; 6-Lactoyl-5,6,7,8-tetrahydropterin; 6-Hydroxymethyl-7,8-dihydropterin diphosphate; 7,8-Dihydroneopterin; 7,8-Dihydroneopterin 3'-triphosphate; Formamidopyrimidine nucleoside triphosphate; 2,5-Diaminopyrimidine nucleoside triphosphate; Molybdopterin; Dihydroneopterin phosphate; Neopterin; 7,8-Dihydromethanopterin; 2,5-Diamino-6-(5'-triphosphoryl-3',4'-trihydroxy-2'-oxopentyl)-amino-4-oxopyrimidine; Biopterin; THF-L-glutamate; 4-Amino-4-deoxychorismate; 4a-Hydroxytetrahydrobiopterin; 7-Cyano-7-carbaguanine; 7-Aminomethyl-7-carbaguanine; Molybdoenzyme molybdenum cofactor; Precursor Z; Tetrahydrosarcinapterin; Adenylated molybdopterin; Guanylyl molybdenum cofactor; 6-Carboxy-5,6,7,8-tetrahydropterin; 7-Carboxy-7-carbaguanine; L-threo-Tetrahydrobiopterin; 4-(beta-D-Ribofuranosyl)aniline 5'-phosphate; N-[(7,8-Dihydropterin-6-yl)methyl]-4-(beta-D-ribofuranosyl)aniline 5'-phosphate; 7,8-Dihydroneopterin 2'-phosphate; 7,8-Dihydroneopterin 2',3'-cyclic phosphate; 5,6,7,8-Tetrahydromonapterin; 7,8-Dihydromonapterin; 7,8-Dihydroxanthopterin; 7,8-Dihydromonapterin 3'-triphosphate; 4-(beta-D-Ribofuranosyl)phenol 5'-phosphate; (8S)-3',8-Cyclo-7,8-dihydroguanosine 5'-triphosphate; Cytidylyl molybdenum cofactor; Thio-molybdenum cofactor; 6-(1'-Hydroxy-2'-oxopropyl)-tetrahydropterin

The pathway described above: Folate biosynthesis - Sediminicoccus rosea
KEGG pathway srf00790
Class: Metabolism > Metabolism of cofactors and vitamins

## Modules complete in this genome
Molybdenum cofactor biosynthesis, GTP => molybdenum cofactor (M00880)

## Related pathways
Purine metabolism; Benzoate degradation; Phenylalanine, tyrosine and tryptophan biosynthesis; One carbon pool by folate; Methane metabolism
